Lipoprotein biosynthesis (N-acyl transfer) in Thermosulfuriphilus ammonigenes

Class: Protein modification. Proteins placed by automatic annotation (unreviewed entries).

Member: apolipoprotein N-acyltransferase (EC 2.3.1.269). Genes: lnt (G4V39_07650, A0A6G7PXH1)
  N-terminal S-1,2-diacyl-sn-glyceryl-L-cysteinyl-[lipoprotein] + a glycerophospholipid = N-acyl-S-1,2-diacyl-sn-glyceryl-L-cysteinyl-[lipoprotein] + a 2-acyl-sn-glycero-3-phospholipid + H(+) [RHEA:48228]
